# Quorum sensing - Paralysiella testudinis
KEGG pathway ptes02024
Organism: Paralysiella testudinis (Prokaryotes > Bacteria > Betaproteobacteria > Paralysiella)
Projected from a reference pathway through KEGG orthologs, so not all of it need apply to this organism.
Class: Cellular Processes > Cellular community - prokaryotes

Interactions and regulation (reference wiring, genes placed by orthology):
  Key: -> activation, -| inhibition, => induced expression, =| repressed expression, --- binding, -+- dissociation, ..> indirect effect, -/- lost interaction, ... state change.
  JQU52_04700 [qseC] -> JQU52_04705 [qseB] (phosphorylation)
  luxS is linked to R-THMF (relation type not given)

Genes:
  luxS (JQU52_11575): S-ribosylhomocysteine lyase [K07173; EC 4.4.1.21]
  hfq (JQU52_13025): RNA chaperone Hfq [K03666]
  JQU52_13925: anthranilate synthase component I [K01657; EC 4.1.3.27]
  JQU52_08070: aminodeoxychorismate/anthranilate synthase component II [K01658; EC 4.1.3.27]
  aroG (JQU52_03710): 3-deoxy-7-phosphoheptulonate synthase AroG [K01626; EC 2.5.1.54]
  JQU52_04700: sensor histidine kinase N-terminal domain-containing protein [K07645; EC 2.7.13.3]
  JQU52_04705: response regulator [K07666]
  JQU52_00990: ABC transporter substrate-binding protein [K02055]
  JQU52_06990: ABC transporter substrate-binding protein [K02055]
  JQU52_01315: ABC transporter permease [K02053]
  JQU52_06975: ABC transporter permease subunit [K02053]
  JQU52_01310: ABC transporter permease [K02054]
  JQU52_06980: ABC transporter permease subunit [K02054]
  JQU52_01305: ABC transporter ATP-binding protein [K02052]
  JQU52_06970: ABC transporter ATP-binding protein [K02052]
  JQU52_00445: ABC transporter substrate-binding protein [K01999]
  JQU52_04295: branched-chain amino acid ABC transporter substrate-binding protein [K01999]
  JQU52_05290: branched-chain amino acid ABC transporter substrate-binding protein [K01999]
  JQU52_09125: branched-chain amino acid ABC transporter substrate-binding protein [K01999]
  JQU52_04300: branched-chain amino acid ABC transporter permease [K01997]
  JQU52_04305: ABC transporter ATP-binding protein [K01998]
  JQU52_04310: ABC transporter ATP-binding protein [K01995]
  JQU52_04315: ABC transporter ATP-binding protein [K01996]
  JQU52_06925: AMP-binding protein [K01897; EC 6.2.1.3]
  JQU52_06945: AMP-binding protein [K01897; EC 6.2.1.3]
  JQU52_09155: transcriptional repressor [K09823]
  ribA (JQU52_09620): GTP cyclohydrolase II [K01497; EC 3.5.4.25]
  ribD (JQU52_10455): bifunctional diaminohydroxyphosphoribosylaminopyrimidine deaminase/5-amino-6-(5-phosphoribosylamino)uracil reductase RibD [K11752; EC 3.5.4.26, 1.1.1.193]
  JQU52_06650: efflux transporter outer membrane subunit [K18139]
  JQU52_03350: oligopeptide ABC transporter substrate-binding protein OppA [K15580]
  oppB (JQU52_03345): oligopeptide ABC transporter permease OppB [K15581]
  oppC (JQU52_03340): oligopeptide ABC transporter permease OppC [K15582]
  JQU52_03335: ABC transporter ATP-binding protein [K15583]
  oppF (JQU52_03330): murein tripeptide/oligopeptide ABC transporter ATP binding protein OppF [K10823]
  yidC (JQU52_14665): membrane protein insertase YidC [K03217]
  secE (JQU52_03975): preprotein translocase subunit SecE [K03073]
  secG (JQU52_13795): preprotein translocase subunit SecG [K03075]
  secY (JQU52_00790): preprotein translocase subunit SecY [K03076]
  yajC (JQU52_11505): preprotein translocase subunit YajC [K03210]
  secA (JQU52_00060): preprotein translocase subunit SecA [K03070; EC 7.4.2.8]
  ftsY (JQU52_04360): signal recognition particle-docking protein FtsY [K03110]
  secB (JQU52_04150): protein-export chaperone SecB [K03071]
  ffh (JQU52_00035): signal recognition particle protein [K03106; EC 3.6.5.4]
